XMP biosynthesis via salvage pathway in Phyllobacterium zundukense

Class: Purine metabolism. Proteins placed by automatic annotation (unreviewed entries).

Sub-pathway: XMP from xanthine
Step 1 of 1: xanthine phosphoribosyltransferase (EC 2.4.2.22); hypoxanthine phosphoribosyltransferase (EC 2.4.2.8). Genes: gpt (B5P45_17210, A0A2N9VVX5)
  XMP + diphosphate = xanthine + 5-phospho-alpha-D-ribose 1-diphosphate [RHEA:10800]
  IMP + diphosphate = hypoxanthine + 5-phospho-alpha-D-ribose 1-diphosphate [RHEA:17973]
  GMP + diphosphate = guanine + 5-phospho-alpha-D-ribose 1-diphosphate [RHEA:25424]
